MapMan bin: Lipid metabolism > fatty acid metabolism > fatty acid degradation > auxiliary degradation activities > acyl-CoA thioesterase
Species: Zea mays
Database: MapMan bin assignment (MapMan store resource 537)
Identifier: 5.1.9.5.4
Parent bin: Lipid metabolism > fatty acid metabolism > fatty acid degradation > auxiliary degradation activities

Genes assigned to this bin (5):
- Zm00001d002728
- LOC100502341 (Acyl-acyl carrier protein thioesterase ATL3 chloroplastic)
- LOC103646099 (acyl-acyl carrier protein thioesterase ATL4, chloroplastic)
- LOC103627510 (Acyl-acyl carrier protein thioesterase ATL3 chloroplastic)
- LOC103627511 (acyl-acyl carrier protein thioesterase ATL4, chloroplastic)
